Organism: Eucalyptus grandis
Source: MapMan bin assignment (PLAZA 5.0)

Genes assigned to this bin (2):
- LOC104420461 (DExH-box ATP-dependent RNA helicase DExH14)
- LOC104448968 (DExH-box ATP-dependent RNA helicase DExH12)

MapMan bin: RNA processing > pre-mRNA splicing > spliceosome assembly and disassembly > RNA helicase activities > RNA helicase (Brr2)
Identifier: 16.2.7.1.4
Parent bin: RNA processing > pre-mRNA splicing > spliceosome assembly and disassembly > RNA helicase activities
